# Polyketide sugar unit biosynthesis - Serratia inhibens
KEGG pathway sply00523
Organism: Serratia inhibens (Prokaryotes > Bacteria > Enterobacteria > Serratia)
Genes are placed on KEGG's reference pathway by orthology. The organism may not use every step.
Class: Metabolism > Metabolism of terpenoids and polyketides

dTDP-L-Rha biosynthesis, Glc-1P => dTDP-L-Rha (module M00793, partly present)
1) D-Glucose 1-phosphate => dTDP-glucose. dTTP + D-Glucose 1-phosphate <=> Diphosphate + dTDP-glucose (R02328, EC 2.7.7.24). Catalysed by glucose-1-phosphate thymidylyltransferase: rmlA2 (Q5A_000705).
2) dTDP-glucose => dTDP-4-oxo-6-deoxy-D-glucose. dTDP-glucose <=> dTDP-4-oxo-6-deoxy-D-glucose + H2O (R06513, EC 4.2.1.46). Catalysed by dTDP-glucose 4,6-dehydratase: rffG (Q5A_000700).
3) dTDP-4-oxo-6-deoxy-D-glucose => dTDP-4-dehydro-beta-L-rhamnose. Reaction R06514. No gene is listed for this step.
4) dTDP-4-dehydro-beta-L-rhamnose => dTDP-L-rhamnose. Reaction R02777. No gene is listed for this step.
